Myo-inositol degradation into D-glucuronate in Glonium stellatum

Class: Polyol metabolism. Proteins placed by automatic annotation (unreviewed entries).

Sub-pathway: D-glucuronate from myo-inositol
Step 1 of 1: inositol oxygenase (EC 1.13.99.1). Genes: AOQ84DRAFT_340547 (A0A8E2F0H4)
  myo-inositol + O2 = D-glucuronate + H2O + H(+) [RHEA:23696]
